Phospholipid metabolism in Cryobacterium fucosi

Class: Lipid metabolism. Proteins placed by automatic annotation (unreviewed entries).

Other members. Genes: pgsA (E3T48_10425, A0A4R9B639), E3T48_00260 (A0A4R9BI56)
